MapMan bin: Cell wall organisation > lignin > monolignol biosynthesis > ferulate 5-hydroxylase (F5H)
Species: Actinidia chinensis
Database: MapMan bin assignment (PLAZA 5.0)
Identifier: 21.6.1.6
Parent bin: Cell wall organisation > lignin > monolignol biosynthesis

Genes assigned to this bin (1):
- Actinidia11769
